Organism: Zea mays
Source: MapMan bin assignment (MapMan store resource 537)

Subgroup 1 (6):
LOC103629870, LOC100278338, LOC100279320, LOC103639732, LOC103639503, LOC100383869

Subgroup 2 (4):
LOC100217037 LOC100501806 LOC103648908 LOC103653626

Subgroup 3 (1):
- LOC100273993 (uncharacterized LOC100273993)

MapMan bin: Multi-process regulation > phosphatidylinositol and inositol phosphate system > degradation > SAC phosphoinositide phosphatase activities
Identifier: 27.6.2.6
Parent bin: Multi-process regulation > phosphatidylinositol and inositol phosphate system > degradation
Child terms with annotated genes: Multi-process regulation > phosphatidylinositol and inositol phosphate system > degradation > SAC phosphoinositide phosphatase activities > SAC-group-I phosphoinositide 3,5-phosphatase (6); Multi-process regulation > phosphatidylinositol and inositol phosphate system > degradation > SAC phosphoinositide phosphatase activities > SAC-group-II  phosphoinositide 3-/4-phosphatase (4); Multi-process regulation > phosphatidylinositol and inositol phosphate system > degradation > SAC phosphoinositide phosphatase activities > SAC-group-III phosphoinositide phosphatase (1)
